Pathway: Taurine and hypotaurine metabolism - Fructilactobacillus ixorae
KEGG pathway fix00430
Organism: Fructilactobacillus ixorae (Prokaryotes > Bacteria > Bacilli > Fructilactobacillus)
The steps and any description are KEGG's general ones. This genome's genes are matched to them by orthology.
Class: Metabolism > Metabolism of other amino acids

Phosphate acetyltransferase-acetate kinase pathway, acetyl-CoA => acetate (module M00579, complete in this genome)
Step 1: Acetyl-CoA <=> Acetyl phosphate. Acetyl-CoA + Orthophosphate <=> CoA + Acetyl phosphate (R00230, EC 2.3.1.8). Catalysed by phosphate acetyltransferase: pta (M8332_01990).
Step 2: Acetyl phosphate <=> Acetate. ATP + Acetate <=> ADP + Acetyl phosphate (R00315, EC 2.7.2.1). Catalysed by acetate kinase: M8332_02775.

Modules complete in this genome
  Phosphate acetyltransferase-acetate kinase pathway, acetyl-CoA => acetate (M00579)
